# Polycomb repressive complex - Primulina tabacum
KEGG pathway ptab03083
Organism: Primulina tabacum (Eukaryotes > Plants > Eudicots > African violet family)
Genes are placed on KEGG's reference pathway by orthology. The organism may not use every step.
Only part of this genome's gene assignments is listed here.
Class: Genetic Information Processing > Chromosome

## Genes
  142554210: SKP1-like protein 1B [K03094]
  142548407: transcription factor-like protein DPB [K04683]
  142553031: ubiquitin-conjugating enzyme E2 28-like [K06689; EC 2.3.2.23]
  142540144: putative UDP-N-acetylglucosamine--peptide N-acetylglucosaminyltransferase SPINDLY [K09667; EC 2.4.1.255]
  142542234: putative UDP-N-acetylglucosamine--peptide N-acetylglucosaminyltransferase SEC [K09667; EC 2.4.1.255]
  142548495: putative UDP-N-acetylglucosamine--peptide N-acetylglucosaminyltransferase SPINDLY isoform X1 [K09667; EC 2.4.1.255]
  142556247: putative UDP-N-acetylglucosamine--peptide N-acetylglucosaminyltransferase SEC isoform X1 [K09667; EC 2.4.1.255]
  142505205: WD-40 repeat-containing protein MSI4-like [K10752]
  142521016: WD-40 repeat-containing protein MSI4-like [K10752]
  142522940: polycomb protein EED [K11462]
  142528767: pre-rRNA-processing protein IPI1 [K14827]
